# Lysine biosynthesis - Pantoea agglomerans C410P1
KEGG pathway pagc00300
Organism: Pantoea agglomerans C410P1 (Prokaryotes > Bacteria > Enterobacteria > Pantoea)
Projected from a reference pathway through KEGG orthologs, so not all of it need apply to this organism.
Class: Metabolism > Amino acid metabolism

[Lysine biosynthesis, succinyl-DAP pathway, aspartate => lysine (module M00016, complete in this genome)]
(1) L-Aspartate => 4-Phospho-L-aspartate. ATP + L-Aspartate <=> ADP + 4-Phospho-L-aspartate (R00480, EC 2.7.2.4). Catalysed by aspartate kinase: BEE12_08005; bifunctional aspartokinase / homoserine dehydrogenase 1: BEE12_10055; bifunctional aspartokinase / homoserine dehydrogenase 2: BEE12_06160.
(2) 4-Phospho-L-aspartate => L-Aspartate 4-semialdehyde. L-Aspartate 4-semialdehyde + Orthophosphate + NADP+ <=> 4-Phospho-L-aspartate + NADPH + H+ (R02291, EC 1.2.1.11). Catalysed by aspartate-semialdehyde dehydrogenase: BEE12_05380.
(3) L-Aspartate 4-semialdehyde => (2S,4S)-4-Hydroxy-2,3,4,5-tetrahydrodipicolinate. L-Aspartate 4-semialdehyde + Pyruvate <=> (2S,4S)-4-Hydroxy-2,3,4,5-tetrahydrodipicolinate + H2O (R10147, EC 4.3.3.7). Catalysed by 4-hydroxy-tetrahydrodipicolinate synthase: BEE12_01825, BEE12_16500.
(4) (2S,4S)-4-Hydroxy-2,3,4,5-tetrahydrodipicolinate => 2,3,4,5-Tetrahydrodipicolinate. 2,3,4,5-Tetrahydrodipicolinate + NAD+ + H2O <=> (2S,4S)-4-Hydroxy-2,3,4,5-tetrahydrodipicolinate + NADH + H+ (R04198, EC 1.17.1.8). Catalysed by 4-hydroxy-tetrahydrodipicolinate reductase: BEE12_10145. Alternatively: 2,3,4,5-Tetrahydrodipicolinate + NADP+ + H2O <=> (2S,4S)-4-Hydroxy-2,3,4,5-tetrahydrodipicolinate + NADPH + H+ (R04199, EC 1.17.1.8). Catalysed by 4-hydroxy-tetrahydrodipicolinate reductase: BEE12_10145.
(5) 2,3,4,5-Tetrahydrodipicolinate => N-Succinyl-2-L-amino-6-oxoheptanedioate. Succinyl-CoA + 2,3,4,5-Tetrahydrodipicolinate + H2O <=> CoA + N-Succinyl-2-L-amino-6-oxoheptanedioate (R04365, EC 2.3.1.117). Catalysed by 2,3,4,5-tetrahydropyridine-2,6-dicarboxylate N-succinyltransferase: BEE12_10680.
(6) N-Succinyl-2-L-amino-6-oxoheptanedioate <=> N-Succinyl-LL-2,6-diaminoheptanedioate. N-Succinyl-LL-2,6-diaminoheptanedioate + 2-Oxoglutarate <=> N-Succinyl-2-L-amino-6-oxoheptanedioate + L-Glutamate (R04475, EC 2.6.1.17). Catalysed by acetylornithine/N-succinyldiaminopimelate aminotransferase: BEE12_05085.
(7) N-Succinyl-LL-2,6-diaminoheptanedioate => LL-2,6-Diaminoheptanedioate. N-Succinyl-LL-2,6-diaminoheptanedioate + H2O <=> Succinate + LL-2,6-Diaminoheptanedioate (R02734, EC 3.5.1.18). Catalysed by succinyl-diaminopimelate desuccinylase: BEE12_01790.
(8) LL-2,6-Diaminoheptanedioate <=> meso-2,6-Diaminoheptanedioate (R02735, EC 5.1.1.7). Catalysed by diaminopimelate epimerase: BEE12_07540.
(9) meso-2,6-Diaminoheptanedioate => L-Lysine. meso-2,6-Diaminoheptanedioate <=> L-Lysine + CO2 (R00451, EC 4.1.1.20). Catalysed by diaminopimelate decarboxylase: BEE12_03130.

[Further reactions]
  meso-2,6-Diaminoheptanedioate => UDP-N-acetylmuramoyl-L-alanyl-gamma-D-glutamyl-meso-2,6-diaminopimelate. ATP + UDP-N-acetylmuramoyl-L-alanyl-D-glutamate + meso-2,6-Diaminoheptanedioate <=> ADP + Orthophosphate + UDP-N-acetylmuramoyl-L-alanyl-gamma-D-glutamyl-meso-2,6-diaminopimelate (R02788, EC 6.3.2.13). Catalysed by UDP-N-acetylmuramoyl-L-alanyl-D-glutamate--2,6-diaminopimelate ligase: BEE12_10310.
  UDP-N-acetylmuramoyl-L-alanyl-gamma-D-glutamyl-meso-2,6-diaminopimelate => UDP-N-acetylmuramoyl-L-alanyl-D-glutamyl-6-carboxy-L-lysyl-D-alanyl-D-alanine. ATP + UDP-N-acetylmuramoyl-L-alanyl-gamma-D-glutamyl-meso-2,6-diaminopimelate + D-Alanyl-D-alanine <=> ADP + Orthophosphate + UDP-N-acetylmuramoyl-L-alanyl-D-glutamyl-6-carboxy-L-lysyl-D-alanyl-D-alanine (R04617, EC 6.3.2.10). Catalysed by UDP-N-acetylmuramoyl-tripeptide--D-alanyl-D-alanine ligase: BEE12_10315.
  L-Homoserine <=> L-Aspartate 4-semialdehyde. L-Homoserine + NAD+ <=> L-Aspartate 4-semialdehyde + NADH + H+ (R01773, EC 1.1.1.3). Catalysed by bifunctional aspartokinase / homoserine dehydrogenase 1: BEE12_10055; bifunctional aspartokinase / homoserine dehydrogenase 2: BEE12_06160.
  L-Homoserine <=> L-Aspartate 4-semialdehyde. L-Homoserine + NADP+ <=> L-Aspartate 4-semialdehyde + NADPH + H+ (R01775, EC 1.1.1.3). Catalysed by bifunctional aspartokinase / homoserine dehydrogenase 1: BEE12_10055; bifunctional aspartokinase / homoserine dehydrogenase 2: BEE12_06160.

[Compounds on the reference map, across all species]
Acetyl-CoA; 2-Oxoglutarate; L-Lysine; L-Aspartate; L-Homoserine; 2-Oxoadipate; L-Aspartate 4-semialdehyde; N6-(L-1,3-Dicarboxypropyl)-L-lysine; LL-2,6-Diaminoheptanedioate; meso-2,6-Diaminoheptanedioate; L-2-Aminoadipate; (R)-2-Hydroxybutane-1,2,4-tricarboxylate; 4-Phospho-L-aspartate; L-2-Amino-6-oxoheptanedioate; 2,3,4,5-Tetrahydrodipicolinate; (Z)-But-1-ene-1,2,4-tricarboxylate; L-2-Aminoadipate 6-semialdehyde; N6-Acetyl-LL-2,6-diaminoheptanedioate; N-Succinyl-LL-2,6-diaminoheptanedioate; N-Succinyl-2-L-amino-6-oxoheptanedioate; UDP-N-acetylmuramoyl-L-alanyl-gamma-D-glutamyl-meso-2,6-diaminopimelate; UDP-N-acetylmuramoyl-L-alanyl-D-glutamyl-6-carboxy-L-lysyl-D-alanyl-D-alanine; alpha-Aminoadipoyl-S-acyl enzyme; N-Acetyl-L-2-amino-6-oxopimelate; L-2-Aminoadipate adenylate; Homoisocitrate; L-Pyrrolysine; LysW-gamma-L-alpha-aminoadipate; LysW-gamma-L-alpha-aminoadipyl 6-phosphate; LysW-gamma-L-alpha-aminoadipate 6-semialdehyde; LysW-gamma-L-lysine; (2S,4S)-4-Hydroxy-2,3,4,5-tetrahydrodipicolinate; (2R,3R)-3-Methylornithine; (2R,3R)-3-Methylornithinyl-N6-lysine; (2R,3R)-3-Methylglutamyl-5-semialdehyde-N6-lysine

[Modules complete in this genome]
  Lysine biosynthesis, succinyl-DAP pathway, aspartate => lysine (M00016)

[Related pathways]
  Glycolysis / Gluconeogenesis; Citrate cycle (TCA cycle); Alanine, aspartate and glutamate metabolism; Glycine, serine and threonine metabolism; Lysine degradation; Peptidoglycan biosynthesis; Pyruvate metabolism
